Organism: Calamus simplicifolius
Source: MapMan bin assignment (PLAZA 5.0)

Genes assigned to this bin (2):
- CALSI_Maker00008602
- CALSI_Maker00020653

MapMan bin: Protein translocation > chloroplast > inner envelope TIC translocation system > regulatory factor (Tic22)
Identifier: 23.1.3.6
Parent bin: Protein translocation > chloroplast > inner envelope TIC translocation system
